A KEGG organism pathway
Organism: Serratia grimesii (Prokaryotes > Bacteria > Enterobacteria > Serratia)
Projected from a reference pathway through KEGG orthologs, so not all of it need apply to this organism.
Only part of this genome's gene assignments is listed here.

[Reaction sequence 1]
Step 1: Phosphatidate => CDP-diacylglycerol. CTP + Phosphatidate <=> Diphosphate + CDP-diacylglycerol (R01799, EC 2.7.7.41). Catalysed by phosphatidate cytidylyltransferase: cdsA (SGBXF1_03894).
Step 2: CDP-diacylglycerol => Phosphatidylserine. CDP-diacylglycerol + L-Serine <=> CMP + Phosphatidylserine (R01800, EC 2.7.8.8). Catalysed by CDP-diacylglycerol---serine O-phosphatidyltransferase: pssA (SGBXF1_03856).
Step 3: Phosphatidylserine => Phosphatidylethanolamine. Phosphatidylserine <=> Phosphatidylethanolamine + CO2 (R02055, EC 4.1.1.65). Catalysed by phosphatidylserine decarboxylase: psd (SGBXF1_00361).

[Further reactions]
  1,2-Diacyl-sn-glycerol => Phosphatidate. ATP + 1,2-Diacyl-sn-glycerol <=> ADP + Phosphatidate (R02240, EC 2.7.1.107). Catalysed by diacylglycerol kinase (ATP): dgkA (SGBXF1_04407).
  Phosphatidylcholine => Choline phosphate + 1,2-Diacyl-sn-glycerol. Phosphatidylcholine + H2O <=> 1,2-Diacyl-sn-glycerol + Choline phosphate (R01312, EC 3.1.4.3). Catalysed by phospholipase C: plcN_2 (SGBXF1_04161).
  Phosphatidylcholine => 1-Acyl-sn-glycero-3-phosphocholine. Phosphatidylcholine + H2O <=> 1-Acyl-sn-glycero-3-phosphocholine + Fatty acid (R01315, EC 3.1.1.4). Catalysed by phospholipase A1/A2: pldA (SGBXF1_00207).
  Phosphatidylcholine => 2-Acyl-sn-glycero-3-phosphocholine. Phosphatidylcholine + H2O <=> 2-Acyl-sn-glycero-3-phosphocholine + Fatty acid (R01316, EC 3.1.1.32). Catalysed by phospholipase A1/A2: pldA.
  sn-Glycero-3-phosphocholine => sn-Glycerol 3-phosphate + Choline. sn-Glycero-3-phosphocholine + H2O <=> Choline + sn-Glycerol 3-phosphate (R01030, EC 3.1.4.46). Catalysed by glycerophosphoryl diester phosphodiesterase: glpQ (SGBXF1_00213), ugpQ (SGBXF1_00254).
  sn-Glycerol 3-phosphate <=> Glycerone phosphate. sn-Glycerol 3-phosphate + NAD+ <=> Glycerone phosphate + NADH + H+ (R00842, EC 1.1.1.94). Catalysed by glycerol-3-phosphate dehydrogenase (NAD(P)+): gpsA (SGBXF1_04723).
  sn-Glycerol 3-phosphate <=> Glycerone phosphate. sn-Glycerol 3-phosphate + NADP+ <=> Glycerone phosphate + NADPH + H+ (R00844, EC 1.1.1.94). Catalysed by glycerol-3-phosphate dehydrogenase (NAD(P)+): gpsA.
  sn-Glycerol 3-phosphate <=> Glycerone phosphate. sn-Glycerol 3-phosphate + FAD <=> Glycerone phosphate + FADH2 (R00848, EC 1.1.5.3). Catalysed by glycerol-3-phosphate dehydrogenase: glpA (SGBXF1_00215), glpD (SGBXF1_04578); glycerol-3-phosphate dehydrogenase subunit B: glpB (SGBXF1_00216).
  sn-Glycerol 3-phosphate => 1-Acyl-sn-glycerol 3-phosphate. sn-Glycerol 3-phosphate + Acyl-CoA <=> 1-Acyl-sn-glycerol 3-phosphate + CoA (R00851, EC 2.3.1.15). Catalysed by glycerol-3-phosphate O-acyltransferase: plsB (SGBXF1_04408).
  sn-Glycerol 3-phosphate => 1-Acyl-sn-glycerol 3-phosphate. Acyl phosphate + sn-Glycerol 3-phosphate <=> 1-Acyl-sn-glycerol 3-phosphate + Orthophosphate (R12241, EC 2.3.1.275). Catalysed by acyl phosphate:glycerol-3-phosphate acyltransferase: plsY (SGBXF1_04242).
  Phosphatidylserine => 2-Acyl-sn-glycero-3-phosphoserine. Phosphatidylserine + H2O <=> 2-Acyl-sn-glycero-3-phosphoserine + Fatty acid (R04034, EC 3.1.1.32). Catalysed by phospholipase A1/A2: pldA.
  Phosphatidylethanolamine => Ethanolamine phosphate + 1,2-Diacyl-sn-glycerol. Phosphatidylethanolamine + H2O <=> 1,2-Diacyl-sn-glycerol + Ethanolamine phosphate (R02052, EC 3.1.4.3). Catalysed by phospholipase C: plcN_2.
  Ethanolamine <=> Acetaldehyde. Ethanolamine <=> Acetaldehyde + Ammonia (R00749, EC 4.3.1.7). Catalysed by ethanolamine ammonia-lyase large subunit: eutB (SGBXF1_03512); ethanolamine ammonia-lyase small subunit: eutC (SGBXF1_03511).
  Phosphatidylethanolamine => 1-Acyl-sn-glycero-3-phosphoethanolamine. Phosphatidylethanolamine + H2O <=> 1-Acyl-sn-glycero-3-phosphoethanolamine + Fatty acid (R02053, EC 3.1.1.4). Catalysed by phospholipase A1/A2: pldA.
  sn-Glycero-3-phosphoethanolamine => Ethanolamine + sn-Glycerol 3-phosphate. sn-Glycero-3-phosphoethanolamine + H2O <=> Ethanolamine + sn-Glycerol 3-phosphate (R01470, EC 3.1.4.46). Catalysed by glycerophosphoryl diester phosphodiesterase: glpQ, ugpQ.
  Phosphatidylethanolamine => 2-Acyl-sn-glycero-3-phosphoethanolamine. Phosphatidylethanolamine + H2O <=> 2-Acyl-sn-glycero-3-phosphoethanolamine + Fatty acid (R02054, EC 3.1.1.32). Catalysed by phospholipase A1/A2: pldA.
  2-Acyl-sn-glycero-3-phosphoethanolamine => Phosphatidylethanolamine. Acyl-[acyl-carrier protein] + 2-Acyl-sn-glycero-3-phosphoethanolamine <=> Acyl-carrier protein + Phosphatidylethanolamine (R04864, EC 2.3.1.40). Catalysed by acyl-[acyl-carrier-protein]-phospholipid O-acyltransferase / long-chain-fatty-acid--[acyl-carrier-protein] ligase: aas (SGBXF1_03944).
  CDP-diacylglycerol => Phosphatidate. CDP-diacylglycerol + H2O <=> CMP + Phosphatidate (R01797, EC 3.6.1.26). Catalysed by CDP-diacylglycerol pyrophosphatase: cdh (SGBXF1_04657).
  CDP-diacylglycerol => Phosphatidylglycerophosphate. CDP-diacylglycerol + sn-Glycerol 3-phosphate <=> CMP + Phosphatidylglycerophosphate (R01801, EC 2.7.8.5). Catalysed by CDP-diacylglycerol---glycerol-3-phosphate 3-phosphatidyltransferase: pgsA (SGBXF1_01859).
  Phosphatidylglycerophosphate => Phosphatidylglycerol. Phosphatidylglycerophosphate + H2O <=> Phosphatidylglycerol + Orthophosphate (R02029, EC 3.1.3.27). Catalysed by phosphatidylglycerophosphatase A: pgpA (SGBXF1_00995); phosphatidylglycerophosphatase B: pgpB (SGBXF1_02702); phosphatidylglycerophosphatase C: pgpC (SGBXF1_03724).
  Phosphatidylglycerol => 1,2-Diacyl-sn-glycerol + 1,2-Diacyl-sn-glycerol. Phosphatidylglycerol + H2O <=> 1,2-Diacyl-sn-glycerol + sn-Glycerol 3-phosphate (R02027, EC 3.1.4.3). Catalysed by phospholipase C: plcN_2.
  Phosphatidylglycerol => Cardiolipin. 2 Phosphatidylglycerol <=> Cardiolipin + Glycerol (R07390, EC 2.7.8.-). Catalysed by cardiolipin synthase A/B: cls (SGBXF1_02736).

[Other genes on the map]
  ytpA_1 (SGBXF1_00211): lysophospholipase [K01048; EC 3.1.1.5]

The pathway described above: Glycerophospholipid metabolism - Serratia grimesii
KEGG pathway sgri00564
Class: Metabolism > Lipid metabolism

[Modules complete in this genome]
  Phosphatidylethanolamine (PE) biosynthesis, PA => PS => PE (M00093)
